Organism: Bos taurus

Inferred computationally, by protein orthology, from the curated human pathway; names of forms and residue numbers follow that pathway's proteins.

Steps, following the curated links (steps without a link are placed after those that make their inputs):

Reaction 1: PLC-gamma binds to the active receptor
Inputs: F1MYF9 + PDGF:Phospho-PDGF receptor dimer
Outputs: PDGF:Phospho-PDGF receptor dimer:PLC-gamma
Location: plasma membrane
Where:
  PDGF:Phospho-PDGF receptor dimer = complex of Active PDGF dimers (AA, AB, BB), Phospho- PDGF receptor dimer
  Active PDGF dimers (AA, AB, BB) = any of active PDGF-AA dimer, active PDGF-BB dimer, PDGF A/B heterodimer
  active PDGF-AA dimer = complex of 2 PDGFA-1
  active PDGF-BB dimer = complex of 2 PDGFB (82-190)
  PDGF A/B heterodimer = complex of PDGFA-2, PDGFB (82-190)
  Phospho- PDGF receptor dimer = any of Phospho-alpha receptor homodimer, Phospho-alpha-Phospho-beta receptor heterodimer, Phospho-beta receptor homodimer
  Phospho-alpha receptor homodimer = complex of 2 p-11Y-PDGFRA
  p-11Y-PDGFRA: with O4'-phospho-L-tyrosine at 1018, O4'-phospho-L-tyrosine at 572, O4'-phospho-L-tyrosine at 574, O4'-phospho-L-tyrosine at 720, O4'-phospho-L-tyrosine at 731, O4'-phospho-L-tyrosine at 742, O4'-phospho-L-tyrosine at 754, O4'-phospho-L-tyrosine at 762, O4'-phospho-L-tyrosine at 768, O4'-phospho-L-tyrosine at 988, O4'-phospho-L-tyrosine at 849
  Phospho-alpha-Phospho-beta receptor heterodimer = complex of p-11Y-PDGFRA, p-12Y-PDGFRB
  p-12Y-PDGFRB: with O4'-phospho-L-tyrosine at 1009, O4'-phospho-L-tyrosine at 1021, O4'-phospho-L-tyrosine at 579, O4'-phospho-L-tyrosine at 581, O4'-phospho-L-tyrosine at 716, O4'-phospho-L-tyrosine at 740, O4'-phospho-L-tyrosine at 751, O4'-phospho-L-tyrosine at 763, O4'-phospho-L-tyrosine at 771, O4'-phospho-L-tyrosine at 775, O4'-phospho-L-tyrosine at 778, O4'-phospho-L-tyrosine at 857
  Phospho-beta receptor homodimer = complex of 2 p-12Y-PDGFRB
  PDGF:Phospho-PDGF receptor dimer:PLC-gamma = complex of F1MYF9, PDGF:Phospho-PDGF receptor dimer
References, PMID: 9739761, 8443409, 1396585
Follows, from another pathway: Autophosphorylation of PDGF beta receptors; Autophosphorylation of PDGF alpha receptors; Autophosphorylation of PDGF alpha/beta receptors
Leads to: step 2

Reaction 2: Phosphorylation of PLCgamma by PDGFR
Inputs: 4 ATP [cytosol] + PDGF:Phospho-PDGF receptor dimer:PLC-gamma [plasma membrane]
Outputs: 4 ADP [cytosol] + PDGF:p-PDGFR dimer:p-PLCgamma [plasma membrane]
Catalyst: PDGF:Phospho-PDGF receptor dimer:PLC-gamma [plasma membrane], protein tyrosine kinase activity (EC 2.7.10.2)
Where:
  PDGF:p-PDGFR dimer:p-PLCgamma = complex of p-4Y-PLCG1 homologue F1MYF9, PDGF:Phospho-PDGF receptor dimer
  p-4Y-PLCG1 homologue F1MYF9: with O4'-phospho-L-tyrosine at 472, O4'-phospho-L-tyrosine at 771, O4'-phospho-L-tyrosine at 783, O4'-phospho-L-tyrosine at 1253
References, PMID: 2472219, 10579907
Leads to: step 3

Reaction 3: Activated PLC gamma dissociates from the PDGF receptor
Inputs: PDGF:p-PDGFR dimer:p-PLCgamma
Outputs: p-4Y-PLCG1 homologue F1MYF9 + PDGF:Phospho-PDGF receptor dimer
Location: plasma membrane
References, PMID: 10579907

Reaction 4: PI3-kinase binds to the active receptor
Inputs: PI3K [cytosol] + PDGF:Phospho-PDGF receptor dimer [plasma membrane]
Outputs: PDGF:Phospho-PDGF receptor dimer:PI3K [plasma membrane]
Where:
  PI3K = complex of PI3K-regulatory subunit, PI3K-catalytic subunit
  PI3K-regulatory subunit = any of PIK3R1, PIK3R2
  PI3K-catalytic subunit = any of PIK3CA, PIK3CB
  PDGF:Phospho-PDGF receptor dimer:PI3K = complex of PI3K, PDGF:Phospho-PDGF receptor dimer
References, PMID: 9739761, 1374684, 2466336
Follows, from another pathway: Autophosphorylation of PDGF beta receptors; Autophosphorylation of PDGF alpha receptors; Autophosphorylation of PDGF alpha/beta receptors
Leads to: step 5
Leads on, in another pathway, to: PI3K phosphorylates PIP2 to PIP3

Reaction 5: PI3K catalyses the phosphorylation of PIP2 to PIP3
Inputs: ATP [cytosol] + PIP2 [plasma membrane]
Outputs: ADP [cytosol] + PIP3 [plasma membrane]
Catalyst: PDGF:Phospho-PDGF receptor dimer:PI3K [plasma membrane], 1-phosphatidylinositol-4,5-bisphosphate 3-kinase activity (active unit: PIK3CA) (EC 2.7.1.153)
Where:
  PIP2 = 1-phosphatidyl-1D-myo-inositol 4,5-bisphosphate(5-)
  PIP3 = 1-phosphatidyl-1D-myo-inositol 3,4,5-trisphosphate(7-)
References, PMID: 9739761, 2466336

Reaction 6: GRB2:SOS1 complex binds to the active receptor
Inputs: GRB2-1:SOS1 [cytosol] + PDGF:Phospho-PDGF receptor dimer [plasma membrane]
Outputs: PDGF:Phospho-PDGF receptor dimer:Grb2:Sos1 [plasma membrane]
Where:
  GRB2-1:SOS1 = complex of SOS1, GRB2-1
  PDGF:Phospho-PDGF receptor dimer:Grb2:Sos1 = complex of GRB2-1:SOS1, PDGF:Phospho-PDGF receptor dimer
References, PMID: 9739761, 8388543, 7935391
Follows, from another pathway: Autophosphorylation of PDGF beta receptors; Autophosphorylation of PDGF alpha receptors; Autophosphorylation of PDGF alpha/beta receptors
Leads to: step 7
Leads on, in another pathway, to: RAS GEFs promote RAS nucleotide exchange

Reaction 7: SOS-mediated nucleotide exchange on RAS (PDGF receptor:GRB2:SOS)
Inputs: GTP [cytosol] + p21 RAS:GDP [plasma membrane]
Outputs: p21 RAS:GTP [plasma membrane] + GDP [cytosol]
Catalyst: PDGF:Phospho-PDGF receptor dimer:Grb2:Sos1 [plasma membrane], guanyl-nucleotide exchange factor activity (active unit: SOS1)
Where:
  p21 RAS:GDP = complex of GDP, mature p21 RAS
  mature p21 RAS = any of S-Farn-Me-PalmS KRAS4A, S-Farn-Me PalmS NRAS, S-Farn-Me-2xPalmS HRAS homologue G3MXH2
  S-Farn-Me-PalmS KRAS4A: with S-farnesyl-L-cysteine methyl ester at 186, S-palmitoyl-L-cysteine at 180
  S-Farn-Me PalmS NRAS: with S-farnesyl-L-cysteine methyl ester at 186, S-palmitoyl-L-cysteine at 181
  S-Farn-Me-2xPalmS HRAS homologue G3MXH2: with S-farnesyl-L-cysteine methyl ester at 186, S-palmitoyl-L-cysteine at 181, S-palmitoyl-L-cysteine at 184
  p21 RAS:GTP = complex of GTP, mature p21 RAS
References, PMID: 9739761, 8388543

Reaction 8: Crk binds to the active PDGF receptor
Inputs: CRK, CRKL [cytosol] + PDGF:Phospho-PDGF receptor dimer [plasma membrane]
Outputs: PDGF:Phospho-PDGF receptor dimer:Crk [plasma membrane]
Where:
  CRK, CRKL = any of G3N016, CRK
  PDGF:Phospho-PDGF receptor dimer:Crk = complex of CRK, CRKL, PDGF:Phospho-PDGF receptor dimer
References, PMID: 9739761, 9546424, 10508235
Follows, from another pathway: Autophosphorylation of PDGF beta receptors; Autophosphorylation of PDGF alpha receptors; Autophosphorylation of PDGF alpha/beta receptors
Leads to: step 9

Reaction 9: p130Cas and C3G bind PDGFR bound Crk
Inputs: RAPGEF1 [cytosol] + PDGF:Phospho-PDGF receptor dimer:Crk [plasma membrane] + BCAR1 [cytosol]
Outputs: PDGF:Phospho-PDGF receptor dimer:Crk:p130Cas:C3G [plasma membrane]
Where:
  PDGF:Phospho-PDGF receptor dimer:Crk:p130Cas:C3G = complex of RAPGEF1, PDGF:Phospho-PDGF receptor dimer:Crk, BCAR1
References, PMID: 9739761, 9546424

Reaction 10: SH2 domain of Src binds to the active receptor
Inputs: MyrG-SRC + PDGF:Phospho-PDGF receptor dimer
Outputs: PDGF:Phospho-PDGF receptor dimer:MyrG-SRC
Location: plasma membrane
Where:
  MyrG-SRC: with N-myristoylglycine at 2
  PDGF:Phospho-PDGF receptor dimer:MyrG-SRC = complex of MyrG-SRC, PDGF:Phospho-PDGF receptor dimer
References, PMID: 7685273, 9739761, 9488729, 10508235
Follows, from another pathway: Autophosphorylation of PDGF beta receptors; Autophosphorylation of PDGF alpha receptors; Autophosphorylation of PDGF alpha/beta receptors
Leads to: step 11

Reaction 11: Activation of Src
Inputs: PDGF:Phospho-PDGF receptor dimer:MyrG-SRC [plasma membrane] + ATP [cytosol]
Outputs: PDGF:Phospho-PDGF receptor dimer:MyrG-p-Y419-SRC [plasma membrane] + ADP [cytosol]
Catalyst: PDGF:Phospho-PDGF receptor dimer:MyrG-SRC [plasma membrane], protein tyrosine kinase activity (active unit: MyrG-SRC) (EC 2.7.10.2)
Where:
  PDGF:Phospho-PDGF receptor dimer:MyrG-p-Y419-SRC = complex of Active PDGF dimers (AA, AB, BB), Phospho- PDGF receptor dimer, phospho-MyrG-p-Y419-SRC
  phospho-MyrG-p-Y419-SRC: with N-myristoylglycine at 2, O4'-phospho-L-tyrosine at 419
References, PMID: 8647855, 9739761

Reaction 12: Grb7 binds to the active PDGF receptor
Inputs: GRB7 [cytosol] + PDGF:Phospho-PDGF receptor dimer [plasma membrane]
Outputs: PDGF:Phospho-PDGF receptor dimer:Grb7 [plasma membrane]
Where:
  PDGF:Phospho-PDGF receptor dimer:Grb7 = complex of GRB7, PDGF:Phospho-PDGF receptor dimer
References, PMID: 9739761, 8940081, 10508235
Follows, from another pathway: Autophosphorylation of PDGF beta receptors; Autophosphorylation of PDGF alpha receptors; Autophosphorylation of PDGF alpha/beta receptors

Reaction 13: Nck binds to the active PDGF receptor
Inputs: NCK1,NCK2 [cytosol] + PDGF:Phospho-PDGF receptor dimer [plasma membrane]
Outputs: PDGF:Phospho-PDGFR receptor dimer:Nck [plasma membrane]
Where:
  NCK1,NCK2 = any of NCK1, NCK2
  PDGF:Phospho-PDGFR receptor dimer:Nck = complex of NCK1,NCK2, PDGF:Phospho-PDGF receptor dimer
References, PMID: 9739761, 10508235, 7692233
Follows, from another pathway: Autophosphorylation of PDGF beta receptors; Autophosphorylation of PDGF alpha receptors; Autophosphorylation of PDGF alpha/beta receptors

Reaction 14: STAT binds to the active receptor
Inputs: STAT family members [cytosol] + PDGF:Phospho-PDGF receptor dimer [plasma membrane]
Outputs: PDGF:phospho-PDGF receptor dimer:STAT [plasma membrane]
Where:
  STAT family members = any of STAT3, STAT5A, STAT5B, STAT1, STAT6
  PDGF:phospho-PDGF receptor dimer:STAT = complex of STAT family members, PDGF:Phospho-PDGF receptor dimer
References, PMID: 9739761, 8657151, 9484840
Follows, from another pathway: Autophosphorylation of PDGF beta receptors; Autophosphorylation of PDGF alpha receptors; Autophosphorylation of PDGF alpha/beta receptors

Reaction 15: SHP2 binds to the active receptor
Inputs: PTPN11 [cytosol] + PDGF:Phospho-PDGF receptor dimer [plasma membrane]
Outputs: PDGF:Phospho-PDGF receptor dimer:SHP2 [plasma membrane]
Where:
  PDGF:Phospho-PDGF receptor dimer:SHP2 = complex of PTPN11, PDGF:Phospho-PDGF receptor dimer
References, PMID: 9739761, 7691811
Follows, from another pathway: Autophosphorylation of PDGF beta receptors; Autophosphorylation of PDGF alpha receptors; Autophosphorylation of PDGF alpha/beta receptors

Reaction 16: GAP binds to PDGF-beta receptors only
Inputs: RASA1 [cytosol] + Phospho PDGF beta receptor: PDGF chain B homodimer [plasma membrane]
Outputs: Phospho-beta receptor homodimer:GAP [plasma membrane]
Where:
  Phospho PDGF beta receptor: PDGF chain B homodimer = complex of active PDGF-BB dimer, Phospho-beta receptor homodimer
  Phospho-beta receptor homodimer:GAP = complex of RASA1, Phospho PDGF beta receptor: PDGF chain B homodimer
References, PMID: 1314164, 9739761, 1375321
Follows, from another pathway: Autophosphorylation of PDGF beta receptors

Participating genes (29): BCAR1, CRK, F1MYF9, G3MXH2, G3N016, GRB2, GRB7, KRAS, NCK1, NCK2, NRAS, PDGFA, PDGFB, PDGFRA, PDGFRB, PIK3CA, PIK3CB, PIK3R1, PIK3R2, PTPN11, RAPGEF1, RASA1, SOS1, SRC, STAT1, STAT3, STAT5A, STAT5B, STAT6

Pathway: Downstream signal transduction
Reactome R-BTA-186763

Parent pathway: Signaling by PDGF

References, PMID: 9739761, 10508235, 1374684